Organism: Cucumis melo
Source: PlantRegMap
Method: promoter scan with the factor's binding motif, no further support

Genes with the motif in their promoter (130):
MELO3C000779, MELO3C001052, MELO3C001973, MELO3C002175, MELO3C002305, MELO3C002456, MELO3C002519, MELO3C002690, MELO3C002743, MELO3C003037, MELO3C003295, MELO3C003425, MELO3C003496, MELO3C003860, MELO3C003919, MELO3C004034, MELO3C004504, MELO3C004566, MELO3C004592, MELO3C004635, MELO3C004702, MELO3C004881, MELO3C004908, MELO3C005098, MELO3C005099,
MELO3C005285, MELO3C005449, MELO3C005529, MELO3C005544, MELO3C005633, MELO3C005987, MELO3C006167, MELO3C006426, MELO3C006427, MELO3C006443, MELO3C006449, MELO3C006552, MELO3C007090, MELO3C007874, MELO3C007947, MELO3C008290, MELO3C008635, MELO3C009305, MELO3C009438, MELO3C009751, MELO3C009804, MELO3C009811, MELO3C009954, MELO3C010334, MELO3C010343,
MELO3C010582, MELO3C010628, MELO3C010642, MELO3C010762, MELO3C011104, MELO3C011156, MELO3C011191, MELO3C011332, MELO3C011602, MELO3C011735, MELO3C011800, MELO3C011832, MELO3C012256, MELO3C012297, MELO3C012330, MELO3C012358, MELO3C012996, MELO3C013009, MELO3C013125, MELO3C013129, MELO3C013173, MELO3C013260, MELO3C013332, MELO3C013445, MELO3C013518,
MELO3C013616, MELO3C013738, MELO3C013892, MELO3C014053, MELO3C014881, MELO3C015096, MELO3C015183, MELO3C015851, MELO3C015921, MELO3C016251, MELO3C016252, MELO3C016335, MELO3C016365, MELO3C016412, MELO3C016799, MELO3C016813, MELO3C018363, MELO3C018422, MELO3C018943, MELO3C019194, MELO3C019453, MELO3C019782, MELO3C020228, MELO3C021395, MELO3C021814,
MELO3C021884, MELO3C021934, MELO3C022102, MELO3C022533, MELO3C022631, MELO3C022729, MELO3C022743, MELO3C022765, MELO3C023145, MELO3C023147, MELO3C023251, MELO3C023257, MELO3C023314, MELO3C023605, MELO3C023940, MELO3C024027, MELO3C024246, MELO3C024400, MELO3C024587, MELO3C024646, MELO3C024694, MELO3C025182, MELO3C025193, MELO3C025914, MELO3C026213,
MELO3C026252, MELO3C026655, MELO3C026961, MELO3C027077, MELO3C027117

Regulon: MELO3C025295 targets
